Amino sugar and nucleotide sugar metabolism - Listeria innocua (serotype 6a)
KEGG pathway lin00520
Organism: Listeria innocua (serotype 6a) (Prokaryotes > Bacteria > Bacilli > Listeria)
The steps and any description are KEGG's general ones. This genome's genes are matched to them by orthology.
Class: Metabolism > Glycan biosynthesis and metabolism

UDP-MurNAc biosynthesis, Fru-6P => UDP-MurNAc (module M00995, complete in this genome)
Step 1: D-Fructose 6-phosphate => D-Glucosamine 6-phosphate. L-Glutamine + D-Fructose 6-phosphate <=> L-Glutamate + D-Glucosamine 6-phosphate (R00768, EC 2.6.1.16). Catalysed by glutamine---fructose-6-phosphate transaminase (isomerizing): lin0734.
Step 2: D-Glucosamine 6-phosphate <=> alpha-D-Glucosamine 1-phosphate. alpha-D-Glucosamine 1-phosphate <=> D-Glucosamine 6-phosphate (R02060, EC 5.4.2.10). Catalysed by phosphoglucosamine mutase: lin2223.
Step 3: alpha-D-Glucosamine 1-phosphate => N-Acetyl-alpha-D-glucosamine 1-phosphate. Acetyl-CoA + alpha-D-Glucosamine 1-phosphate <=> CoA + N-Acetyl-alpha-D-glucosamine 1-phosphate (R05332, EC 2.3.1.157). Catalysed by bifunctional UDP-N-acetylglucosamine pyrophosphorylase / glucosamine-1-phosphate N-acetyltransferase: gcaD.
Step 4: N-Acetyl-alpha-D-glucosamine 1-phosphate => UDP-N-acetyl-alpha-D-glucosamine. UTP + N-Acetyl-alpha-D-glucosamine 1-phosphate <=> Diphosphate + UDP-N-acetyl-alpha-D-glucosamine (R00416, EC 2.7.7.23). Catalysed by bifunctional UDP-N-acetylglucosamine pyrophosphorylase / glucosamine-1-phosphate N-acetyltransferase: gcaD.
Step 5: UDP-N-acetyl-alpha-D-glucosamine => UDP-N-acetyl-3-(1-carboxyvinyl)-D-glucosamine. Phosphoenolpyruvate + UDP-N-acetyl-alpha-D-glucosamine <=> UDP-N-acetyl-3-(1-carboxyvinyl)-D-glucosamine + Orthophosphate (R00660, EC 2.5.1.7). Catalysed by UDP-N-acetylglucosamine 1-carboxyvinyltransferase: murA, murZ.
Step 6: UDP-N-acetyl-3-(1-carboxyvinyl)-D-glucosamine => UDP-N-acetylmuramate. UDP-N-acetylmuramate + NAD+ <=> UDP-N-acetyl-3-(1-carboxyvinyl)-D-glucosamine + NADH + H+ (R03191, EC 1.3.1.98). Catalysed by UDP-N-acetylmuramate dehydrogenase: lin1459. Alternatively: UDP-N-acetylmuramate + NADP+ <=> UDP-N-acetyl-3-(1-carboxyvinyl)-D-glucosamine + NADPH + H+ (R03192, EC 1.3.1.98). Catalysed by UDP-N-acetylmuramate dehydrogenase: lin1459.

UDP-Glc biosynthesis, Glc => UDP-Glc (module M00549, complete in this genome)
Step 1: alpha-D-Glucose => alpha-D-Glucose 6-phosphate. ATP + alpha-D-Glucose <=> ADP + alpha-D-Glucose 6-phosphate (R01786, EC 2.7.1.2). Catalysed by glucokinase: lin1376.
Step 2: alpha-D-Glucose 6-phosphate <=> D-Glucose 1-phosphate. D-Glucose 1-phosphate <=> alpha-D-Glucose 6-phosphate (R00959, EC 5.4.2.2). Catalysed by phosphoglucomutase: lin2618.
Step 3: D-Glucose 1-phosphate <=> UDP-glucose. UTP + D-Glucose 1-phosphate <=> Diphosphate + UDP-glucose (R00289, EC 2.7.7.9). Catalysed by UTP--glucose-1-phosphate uridylyltransferase: lin1070.

GDP-Man biosynthesis, Fru-6P => GDP-Man (module M01000, partly present)
Step 1: D-Fructose 6-phosphate <=> D-Mannose 6-phosphate. D-Mannose 6-phosphate <=> D-Fructose 6-phosphate (R00772, EC 5.3.1.8). Catalysed by mannose-6-phosphate isomerase: lin2215.
Step 2: D-Mannose 6-phosphate <=> D-Mannose 1-phosphate (R01818, EC 5.4.2.8). Catalysed by phosphomannomutase: lin0858.
Step 3: D-Mannose 1-phosphate <=> GDP-mannose. Reaction R00885. No gene is listed for this step.

Further reactions
UDP-glucose <=> UDP-alpha-D-galactose (R00291, EC 5.1.3.2). Catalysed by UDP-glucose 4-epimerase: galE.
D-Glucosamine 6-phosphate => D-Fructose 6-phosphate. D-Glucosamine 6-phosphate + H2O <=> D-Fructose 6-phosphate + Ammonia (R00765, EC 3.5.99.6). Catalysed by glucosamine-6-phosphate deaminase: lin0956, lin2452.
UDP-N-acetyl-alpha-D-glucosamine <=> UDP-N-acetyl-D-mannosamine (R00420, EC 5.1.3.14). Catalysed by UDP-N-acetylglucosamine 2-epimerase (non-hydrolysing): lin2681.
Chitin => N-Acetyl-D-glucosamine. Chitin + H2O <=> N-Acetyl-D-glucosamine + Chitin (R01206, EC 3.2.1.14). Catalysed by chitinase: lin0153, lin1996.
N-Acetyl-D-mannosamine 6-phosphate <=> N-Acetyl-D-glucosamine 6-phosphate. N-Acetyl-D-glucosamine 6-phosphate <=> N-Acetyl-D-mannosamine 6-phosphate (R02087, EC 5.1.3.9). Catalysed by N-acylglucosamine-6-phosphate 2-epimerase: lin2933.
N-Acetyl-D-glucosamine 6-phosphate => D-Glucosamine 6-phosphate. N-Acetyl-D-glucosamine 6-phosphate + H2O <=> D-Glucosamine 6-phosphate + Acetate (R02059, EC 3.5.1.25). Catalysed by N-acetylglucosamine-6-phosphate deacetylase: lin2213, lin0955.
N-Acetyl-D-glucosamine => N-Acetyl-D-glucosamine 6-phosphate. Protein N(pi)-phospho-L-histidine + N-Acetyl-D-glucosamine <=> Protein histidine + N-Acetyl-D-glucosamine 6-phosphate (R05199, EC 2.7.1.193). Catalysed by sugar PTS system EIIA component: lin1016.
Chitin => Chitobiose. Chitin + H2O <=> Chitobiose + Chitin (R02334, EC 3.2.1.14). Catalysed by chitinase: lin0153, lin1996.
N-Acetylmuramate => N-Acetylmuramic acid 6-phosphate. N-Acetylmuramate + Protein N(pi)-phospho-L-histidine <=> N-Acetylmuramic acid 6-phosphate + Protein histidine (R08559, EC 2.7.1.192). Catalysed by sugar PTS system EIIA component: lin1016.
alpha-D-Glucose 6-phosphate <=> beta-D-Fructose 6-phosphate (R02740, EC 5.3.1.9). Catalysed by glucose-6-phosphate isomerase: pgi.
alpha-D-Glucose 6-phosphate <=> D-Fructose 6-phosphate (R13199, EC 5.3.1.9). Catalysed by glucose-6-phosphate isomerase: pgi.
D-Mannose => D-Mannose 6-phosphate. Protein N(pi)-phospho-L-histidine + D-Mannose <=> Protein histidine + D-Mannose 6-phosphate (R02630, EC 2.7.1.191). Catalysed by mannose PTS system EIIA component: lin2105, lin0777, lin0020; mannose PTS system EIIAB component: lin0143; mannose PTS system EIIC component: lin0775, lin0144, lin0022; mannose PTS system EIID component: lin0774, lin0145, lin0023.
D-Fructose => D-Fructose 6-phosphate. ATP + D-Fructose <=> ADP + D-Fructose 6-phosphate (R00760, EC 2.7.1.4). Catalysed by fructokinase: lin0809.
D-Glucose => alpha-D-Glucose 6-phosphate. Protein N(pi)-phospho-L-histidine + D-Glucose <=> Protein histidine + alpha-D-Glucose 6-phosphate (R02738, EC 2.7.1.199). Catalysed by sugar PTS system EIIA component: lin1016.

Modules complete in this genome
UDP-Glc biosynthesis, Glc => UDP-Glc (M00549)
UDP-GlcNAc biosynthesis, prokaryotes, Fru-6P => UDP-GlcNAc (M00909)
UDP-MurNAc biosynthesis, Fru-6P => UDP-MurNAc (M00995)
